A KEGG organism pathway
Organism: Urechidicola croceus (Prokaryotes > Bacteria > Bacteroidota > Urechidicola)
The steps and any description are KEGG's general ones. This genome's genes are matched to them by orthology.
Only part of this genome's gene assignments is listed here.

Reactions
  3-Hydroxy-3-(4-methylpent-3-en-1-yl)glutaryl-CoA => 7-Methyl-3-oxo-6-octenoyl-CoA. 3-Hydroxy-3-(4-methylpent-3-en-1-yl)glutaryl-CoA <=> 7-Methyl-3-oxo-6-octenoyl-CoA + Acetate (R08090, EC 4.1.3.4). Catalysed by hydroxymethylglutaryl-CoA lyase: LPB138_02555.
  7-Methyl-3-oxo-6-octenoyl-CoA => 5-Methylhex-4-enoyl-CoA. 7-Methyl-3-oxo-6-octenoyl-CoA + CoA <=> 5-Methylhex-4-enoyl-CoA + Acetyl-CoA (R08091, EC 2.3.1.16). Catalysed by acetyl-CoA acyltransferase: LPB138_14980.
  5-Methyl-3-oxo-4-hexenoyl-CoA => 3-Methylcrotonyl-CoA. 5-Methyl-3-oxo-4-hexenoyl-CoA + CoA <=> 3-Methylcrotonyl-CoA + Acetyl-CoA (R08095, EC 2.3.1.16). Catalysed by acetyl-CoA acyltransferase: LPB138_14980.

Name of this pathway: Pinene, camphor and geraniol degradation - Urechidicola croceus
KEGG pathway lul00907
Class: Metabolism > Metabolism of terpenoids and polyketides
